Cell wall organisation > sporopollenin > biosynthesis > transcriptional regulator (MS1)
Pisum sativum, MapMan bin assignment (PLAZA 5.0)

Identifier: 21.8.1.1
Parent bin: Cell wall organisation > sporopollenin > biosynthesis

Genes assigned to this bin (1):
- Psat2g119840
